L-tryptophan biosynthesis in Zea mays

Class: Amino-acid biosynthesis. Proteins placed by automatic annotation (unreviewed entries).

Sub-pathway: L-tryptophan from chorismate
Step 4 of 5: indole-3-glycerol-phosphate synthase (EC 4.1.1.48). Genes: B4FLA1, B4FMV7, B4FS35, B4G1Z5, B6UGU8, C0P9Q8, C0PGV5, C4J6J4, LOC100274566 (A0A804RLT3)
  1-(2-carboxyphenylamino)-1-deoxy-D-ribulose 5-phosphate + H(+) = (1S,2R)-1-C-(indol-3-yl)glycerol 3-phosphate + CO2 + H2O [RHEA:23476]
Step 5 of 5: tryptophan synthase (EC 4.2.1.20). Genes: TSA (B2Y0K4), B4F800, B4FGW7, B4FIR7, B4FTB8, B6TI69, B6TS31, B6U662, C0HGY6, C0P7Z2, C4J9I9, LOC732803 (K7TR93), LOC732842 (K7TTR0), TSAlike (Q9FQ75), Igl (Q9FQ77), LOC103644181 (A0A1D6L7R5), LOC541855 (A0A1D6L7U4), LOC542117 (A0A804NJQ5), LOC100170238 (A0A804UCT7)
  (1S,2R)-1-C-(indol-3-yl)glycerol 3-phosphate + L-serine = D-glyceraldehyde 3-phosphate + L-tryptophan + H2O [RHEA:10532]

Not placed at a step:
Other members. Genes: B4F8P4, B4FHC1, B4FZQ3, B6U7W9, C4J8W8, LOC100194071 (K7V589), Q45KJ2, LOC103625743 (A0A1D6GDZ9), LOC103644282 (A0A1D6LA97), LOC100274239 (A0A1D6LXZ7), LOC606722 (A0A804LHK6), LOC103644181 (A0A804M5K8), LOC103644182 (A0A804M5K9), LOC100273163 (A0A804M5L4), LOC100170238 (A0A804Q7I2), LOC100272983 (A0A804RFJ9), LOC100274566 (A0A804RIT6), LOC100286258 (A0A804UDE9)
